One subsystem of EMBL GEMs Streptomyces griseoaurantiacus M045, a genome-scale metabolic model of Streptomyces griseoaurantiacus M045: 79 reactions and 2 genes.
The model file names no subsystems; reactions are grouped by the subsystem or pathway that their identifiers have in BiGG, VMH, KEGG or MetaCyc, so a group may be only a fragment of its pathway.

1. 23cAMP transport via diffusion (extracellular to periplasm)
   2',3'-Cyclic AMP [extracellular space] <=> 2',3'-Cyclic AMP [periplasm]

2. 23cCMP transport via diffusion (extracellular to periplasm)
   2',3'-Cyclic CMP [extracellular space] <=> 2',3'-Cyclic CMP [periplasm]

3. 23cGMP transport via diffusion (extracellular to periplasm)
   2',3'-Cyclic GMP [extracellular space] <=> 2',3'-Cyclic GMP [periplasm]

4. 23cUMP transport via diffusion (extracellular to periplasm)
   2',3'-Cyclic UMP [extracellular space] <=> 2',3'-Cyclic UMP [periplasm]

5. 3 hydroxyphenylacetic acid transport via diffusion extracellular to periplasm
   3 Hydroxyphenylacetic acid [extracellular space] <=> 3 Hydroxyphenylacetic acid [periplasm]
   Genes: WP_006140684.1

6. LalaDgluMdap (tripeptide) transport via diffusion (extracellular to periplasm)
   L-alanine-D-glutamate-meso-2,6-diaminoheptanedioate [extracellular space] <=> L-alanine-D-glutamate-meso-2,6-diaminoheptanedioate [periplasm]

7. Acetate transport via diffusion (extracellular to periplasm)
   Acetate [extracellular space] <=> Acetate [periplasm]
   Genes: WP_006138133.1

8. Adenine transport via diffusion (extracellular to periplasm)
   Adenine [extracellular space] <=> Adenine [periplasm]

9. Alpha-ketoglutarate transport via diffusion (extracellular to periplasm)
   2-Oxoglutarate [extracellular space] <=> 2-Oxoglutarate [periplasm]

10. L-alanine transport via diffusion (extracellular to periplasm)
   L-Alanine [extracellular space] <=> L-Alanine [periplasm]

11. GlcNAc-anhMurNAc transport via diffusion (extracellular to periplasm)
   N-Acetyl-D-glucosamine(anhydrous)N-Acetylmuramic acid [extracellular space] <=> N-Acetyl-D-glucosamine(anhydrous)N-Acetylmuramic acid [periplasm]

12. L-arabinose transport via diffusion (extracellular to periplasm)
   L-Arabinose [extracellular space] <=> L-Arabinose [periplasm]

13. Arsenite transport via diffusion (extracellular to periplasm)
   Arsenite [extracellular space] <=> Arsenite [periplasm]

14. Beta-alanine transport via diffusion (extracellular to periplasm)
   Beta-Alanine [extracellular space] <=> Beta-Alanine [periplasm]

15. Butanesulfonate transport via diffusion (extracellular to periplasm)
   Butanesulfonate [extracellular space] <=> Butanesulfonate [periplasm]
   Genes: WP_006138133.1

16. Butyrate transport via diffusion (extracellular to periplasm)
   Butyrate (n-C4:0) [extracellular space] <=> Butyrate (n-C4:0) [periplasm]
   Genes: WP_006138133.1

17. Calcium (Ca+2) transport via diffusion (extracellular to periplasm), EC 3.6.3.8
   Calcium [extracellular space] <=> Calcium [periplasm]
   Genes: WP_006138133.1

18. Cadmium (Cd+2) transport via diffusion (extracellular to periplasm)
   Cadmium [extracellular space] <=> Cadmium [periplasm]
   Genes: WP_006138133.1

19. Cellobiose transport transport via diffusion extracellular to periplasm
   Cellobiose [extracellular space] <=> Cellobiose [periplasm]
   Genes: WP_006140684.1

20. Cellobiose transport via permease
   Cellobiose [periplasm] => Cellobiose [cytosol]

21. Chloride (Cl-1) transport via diffusion (extracellular to periplasm)
   Chloride [extracellular space] <=> Chloride [periplasm]
   Genes: WP_006138133.1

22. CO2 transport via diffusion (extracellular to periplasm)
   CO2 [extracellular space] <=> CO2 [periplasm]
   Genes: WP_006138133.1

23. Cobalt (Co+2) transport via diffusion (extracellular to periplasm)
   Co2+ [extracellular space] <=> Co2+ [periplasm]
   Genes: WP_006138133.1

24. Copper (Cu+2) transport via diffusion (extracellular to periplasm)
   Cu2+ [extracellular space] <=> Cu2+ [periplasm]
   Genes: WP_006138133.1

25. Copper (Cu+1) transport via diffusion (extracellular to periplasm)
   Cu+ [extracellular space] <=> Cu+ [periplasm]
   Genes: WP_006138133.1

26. D-arabinose transport via diffusion (extracellular to periplasm)
   D Arabinose [extracellular space] <=> D Arabinose [periplasm]
   Genes: WP_006140684.1

27. Decanoate transport via diffusion (extracellular to periplasm)
   Decanoate (n-C10:0) [extracellular space] <=> Decanoate (n-C10:0) [periplasm]

28. D-serine transport via diffusion (extracellular to periplasm)
   D-Serine [extracellular space] <=> D-Serine [periplasm]

29. Ethanesulfonate transport via diffusion (extracellular to periplasm)
   Ethanesulfonate [extracellular space] <=> Ethanesulfonate [periplasm]
   Genes: WP_006138133.1

30. Ethanol transport via diffusion (extracellular to periplasm)
   Ethanol [extracellular space] <=> Ethanol [periplasm]
   Genes: WP_006138133.1

31. Iron (II) transport via diffusion (extracellular to periplasm)
   Fe2+ [extracellular space] <=> Fe2+ [periplasm]
   Genes: WP_006138133.1

32. Iron (III) transport via diffusion (extracellular to periplasm)
   Fe3+ [extracellular space] <=> Fe3+ [periplasm]
   Genes: WP_006138133.1

33. Formate transport via diffusion (extracellular to periplasm)
   Formate [extracellular space] <=> Formate [periplasm]
   Genes: WP_006138133.1

34. Glycero-3-phosphoethanolamine transport via diffusion (extracellular to periplasm)
   Sn-Glycero-3-phosphoethanolamine [extracellular space] <=> Sn-Glycero-3-phosphoethanolamine [periplasm]

35. D-galactose transport via diffusion (extracellular to periplasm)
   D-Galactose [extracellular space] <=> D-Galactose [periplasm]

36. D-galacturonate transport via diffusion (extracellular to periplasm)
   D-Galacturonate [extracellular space] <=> D-Galacturonate [periplasm]
   Genes: WP_006138133.1

37. Glucose transport via diffusion (extracellular to periplasm)
   D-Glucose [extracellular space] <=> D-Glucose [periplasm]

38. D-glucuronat transport via diffusion (extracellular to periplasm)
   D-Glucuronate [extracellular space] <=> D-Glucuronate [periplasm]
   Genes: WP_006138133.1

39. Glycine betaine transport via diffusion (extracellular to periplasm)
   Glycine betaine [extracellular space] <=> Glycine betaine [periplasm]

40. Glycerol transport via diffusion (extracellular to periplasm)
   Glycerol [extracellular space] <=> Glycerol [periplasm]
   Genes: WP_006138133.1

41. Glycine transport via diffusion (extracellular to periplasm)
   Glycine [extracellular space] <=> Glycine [periplasm]

42. Guanosine transport via diffusion (extracellular to periplasm)
   Guanosine [extracellular space] <=> Guanosine [periplasm]

43. H2O transport via diffusion (extracellular to periplasm)
   H2O [extracellular space] <=> H2O [periplasm]
   Genes: WP_006138133.1 (can also be spontaneous)

44. Hydrogen transport via diffusion (extracellular to periplasm)
   H2 [extracellular space] <=> H2 [periplasm]
   Genes: WP_006138133.1

45. L-histidine transport via diffusion (extracellular to periplasm)
   L-Histidine [extracellular space] <=> L-Histidine [periplasm]

46. Proton transport via diffusion (extracellular to periplasm)
   H+ [extracellular space] <=> H+ [periplasm]
   Genes: WP_006138133.1

47. Hypoxanthine transport via diffusion (extracellular to periplasm)
   Hypoxanthine [extracellular space] <=> Hypoxanthine [periplasm]
   Genes: WP_006138133.1

48. L-isoleucine transport via diffusion (extracellular to periplasm)
   L-Isoleucine [extracellular space] <=> L-Isoleucine [periplasm]
   Genes: WP_006138133.1

49. Isethionate transport via diffusion (extracellular to periplasm)
   Isethionic acid [extracellular space] <=> Isethionic acid [periplasm]
   Genes: WP_006138133.1

50. Potassium transport via diffusion (extracellular to periplasm)
   Potassium [extracellular space] <=> Potassium [periplasm]
   Genes: WP_006138133.1

51. L-leucine transport via diffusion (extracellular to periplasm)
   L-Leucine [extracellular space] <=> L-Leucine [periplasm]
   Genes: WP_006138133.1

52. L-lysine transport via diffusion (extracellular to periplasm)
   L-Lysine [extracellular space] <=> L-Lysine [periplasm]
   Genes: WP_006138133.1

53. Methanol transport via diffusion (extracellular to periplasm)
   Methanol [extracellular space] <=> Methanol [periplasm]
   Genes: WP_006138133.1

54. Magnesium (Mg+2) transport via diffusion (extracellular to periplasm)
   Magnesium [extracellular space] <=> Magnesium [periplasm]
   Genes: WP_006138133.1

55. Manganese (Mn+2) transport via diffusion (extracellular to periplasm)
   Mn2+ [extracellular space] <=> Mn2+ [periplasm]
   Genes: WP_006138133.1

56. Methanesulfonate transport via diffusion (extracellular to periplasm)
   Methanesulfonate [extracellular space] <=> Methanesulfonate [periplasm]
   Genes: WP_006138133.1

57. Sodium transport via diffusion (extracellular to periplasm)
   Sodium [extracellular space] <=> Sodium [periplasm]
   Genes: WP_006138133.1

58. Ammonia transport via diffusion (extracellular to periplasm)
   Ammonium [extracellular space] <=> Ammonium [periplasm]
   Genes: WP_006138133.1 (can also be spontaneous)

59. Nickel transport via diffusion (extracellular to periplasm)
   Nickel [extracellular space] <=> Nickel [periplasm]
   Genes: WP_006138133.1

60. Nitrite transport via diffusion (extracellular to periplasm)
   Nitrite [extracellular space] <=> Nitrite [periplasm]
   Genes: WP_006138133.1

61. Nitrate transport via diffusion (extracellular to periplasm)
   Nitrate [extracellular space] <=> Nitrate [periplasm]
   Genes: WP_006138133.1

62. Nitric oxide transport via diffusion (extracellular to periplasm)
   Nitric oxide [extracellular space] <=> Nitric oxide [periplasm]

63. Octanoate transport via diffusion (extracellular to periplasm)
   Octanoate (n-C8:0) [extracellular space] <=> Octanoate (n-C8:0) [periplasm]

64. Phosphate transport via diffusion (extracellular to periplasm)
   Phosphate [extracellular space] <=> Phosphate [periplasm]
   Genes: WP_006138133.1

65. Propionate transport via diffusion
   Propionate (n-C3:0) [extracellular space] <=> Propionate (n-C3:0) [periplasm]
   Genes: WP_006138133.1

66. L-Prolinylglycine transport via diffusion (extracellular to periplasm)
   L-Prolinylglycine [extracellular space] <=> L-Prolinylglycine [periplasm]

67. Putrescine transport via diffusion (extracellular to periplasm)
   Putrescine [extracellular space] <=> Putrescine [periplasm]

68. Pyruvate transport via diffusion (extracellular to periplasm)
   Pyruvate [extracellular space] <=> Pyruvate [periplasm]
   Genes: WP_006138133.1

69. Raffinose transport transport via diffusion extracellular to periplasm
   Raffinose [extracellular space] <=> Raffinose [periplasm]
   Genes: WP_006140684.1

70. Ribose transport via diffusion (extracellular to periplasm)
   D-Ribose [extracellular space] <=> D-Ribose [periplasm]

71. Salicin transport transport via diffusion extracellular to periplasm
   Salicin [extracellular space] <=> Salicin [periplasm]
   Genes: WP_006140684.1

72. Shikimate transport via diffusion (extracellular to periplasm)
   Shikimate [extracellular space] <=> Shikimate [periplasm]

73. Sulfate transport via diffusion (extracellular to periplasm)
   Sulfate [extracellular space] <=> Sulfate [periplasm]
   Genes: WP_006138133.1

74. Sulfoaceate transport via diffusion (extracellular to periplasm)
   Sulfoacetate [extracellular space] <=> Sulfoacetate [periplasm]
   Genes: WP_006138133.1

75. D-tartrate transport via diffusion (extracellular to periplasm)
   D-tartrate [extracellular space] <=> D-tartrate [periplasm]

76. Taurine transport via diffusion (extracellular to periplasm)
   Taurine [extracellular space] <=> Taurine [periplasm]
   Genes: WP_006138133.1

77. Uracil transport via diffusion (extracellular to periplasm)
   Uracil [extracellular space] <=> Uracil [periplasm]

78. L-valine transport via diffusion (extracellular to periplasm)
   L-Valine [extracellular space] <=> L-Valine [periplasm]
   Genes: WP_006138133.1

79. Zinc (Zn+2) transport via diffusion (extracellular to periplasm)
   Zinc [extracellular space] <=> Zinc [periplasm]
   Genes: WP_006138133.1

Genes: WP_006140684.1, WP_006138133.1

Subsystem: Transport, Outer Membrane Porin